# Virion - Hepatitis viruses - Apis florea (little honeybee)
KEGG pathway aflr03272
Organism: Apis florea (little honeybee) (Eukaryotes > Animals > Insects > Hymenoptera)
Genes are placed on KEGG's reference pathway by orthology. The organism may not use every step.
Class: Genetic Information Processing > Information processing in viruses

[Genes]
- 100865726: venom dipeptidyl peptidase 4 [K01278; EC 3.4.14.5]
- 100867828: LOW QUALITY PROTEIN: venom dipeptidyl peptidase 4 [K01278; EC 3.4.14.5]
- Egfr (100866004): LOW QUALITY PROTEIN: epidermal growth factor receptor [K04361; EC 2.7.10.1]
- 100867368: CD81 antigen [K06508]
- Lamp1 (100871482): lysosomal-associated membrane protein 1/2 [K06528]
- TSG101 (100872413): ESCRT-I complex subunit TSG101 [K12183]
- shrb (100868009): charged multivesicular body protein 4A/B [K12194]
- Vps4 (100870229): vacuolar protein-sorting-associated protein 4 [K12196]
- Chmp1 (100866438): charged multivesicular body protein 1 [K12197]
- ALiX (100865550): programmed cell death 6-interacting protein [K12200]
- dsb (100870645): scavenger receptor class B, member 1 [K13885]
- LOC100870887 (100870887): charged multivesicular body protein 7 [K15053]
- Ist1 (100866325): vacuolar protein sorting-associated protein IST1 [K19476]
